Organism: Trochodendron aralioides
Source: MapMan bin assignment (PLAZA 5.0)

Genes assigned to this bin (5):
TAR623G1592, TAR622G1000, TAR636G0115, TAR633G2205, TAR628G1671

MapMan bin: Protein modification > phosphorylation > protein serine/threonine phosphatase superfamily > PPM/PP2C Mn/Mg-dependent phosphatase families > clade B phosphatase
Identifier: 18.4.25.2.2
Parent bin: Protein modification > phosphorylation > protein serine/threonine phosphatase superfamily > PPM/PP2C Mn/Mg-dependent phosphatase families
